Glycerolipid metabolism - Paenibacillus durus
KEGG pathway pdu00561
Organism: Paenibacillus durus (Prokaryotes > Bacteria > Bacilli > Paenibacillus)
Genes are placed on KEGG's reference pathway by orthology. The organism may not use every step.
Class: Metabolism > Lipid metabolism

Acylglycerol degradation (module M00098, partly present)
1. Triacylglycerol => 1,2-Diacyl-sn-glycerol. Triacylglycerol + H2O <=> 1,2-Diacyl-sn-glycerol + Fatty acid (R02250, EC 3.1.1.3). Catalysed by triacylglycerol lipase: PDUR_16820.
2. 1,2-Diacyl-sn-glycerol => 1-Acylglycerol. 1,2-Diacyl-sn-glycerol + H2O <=> 1-Acylglycerol + Fatty acid (R02687, EC 3.1.1.3). Catalysed by triacylglycerol lipase: PDUR_16820.
3. 1-Acylglycerol => Glycerol. Reaction R01351. No gene is listed for this step.

Further reactions
- 1-Acyl-sn-glycerol 3-phosphate => Phosphatidate. Phosphatidate + CoA <=> 1-Acyl-sn-glycerol 3-phosphate + Acyl-CoA (R02241, EC 2.3.1.51). Catalysed by 1-acyl-sn-glycerol-3-phosphate acyltransferase: PDUR_17575.
- Glycerol => sn-Glycerol 3-phosphate. ATP + Glycerol <=> ADP + sn-Glycerol 3-phosphate (R00847, EC 2.7.1.30). Catalysed by glycerol kinase: glpK (PDUR_17650).
- Acyl phosphate + sn-Glycerol 3-phosphate => 1-Acyl-sn-glycerol 3-phosphate. Acyl phosphate + sn-Glycerol 3-phosphate <=> 1-Acyl-sn-glycerol 3-phosphate + Orthophosphate (R12241, EC 2.3.1.275). Catalysed by acyl phosphate:glycerol-3-phosphate acyltransferase: PDUR_17560.
- 1,2-Diacyl-sn-glycerol => Phosphatidate. ATP + 1,2-Diacyl-sn-glycerol <=> ADP + Phosphatidate (R02240, EC 2.7.1.107). Catalysed by diacylglycerol kinase (ATP): PDUR_03795.
- 1,2-Diacyl-sn-glycerol => 3-D-Glucosyl-1,2-diacylglycerol. UDP-glucose + 1,2-Diacyl-sn-glycerol <=> UDP + 3-D-Glucosyl-1,2-diacylglycerol (R02689, EC 2.4.1.315). Catalysed by processive 1,2-diacylglycerol beta-glucosyltransferase: PDUR_06180, PDUR_13910.
- 3-D-Glucosyl-1,2-diacylglycerol => Diglucosyldiacylglycerol. 3-D-Glucosyl-1,2-diacylglycerol + UDP-glucose <=> Diglucosyldiacylglycerol + UDP (R04377, EC 2.4.1.315). Catalysed by processive 1,2-diacylglycerol beta-glucosyltransferase: PDUR_06180, PDUR_13910.
- Digalactosyl-diacylglycerol => 1,2-Diacyl-3-beta-D-galactosyl-sn-glycerol. Digalactosyl-diacylglycerol + H2O <=> 1,2-Diacyl-3-beta-D-galactosyl-sn-glycerol + D-Galactose (R04470, EC 3.2.1.22). Catalysed by alpha-galactosidase: PDUR_13880; alpha-galactosidase: PDUR_04380.
- Glycerol <=> Glycerone. Glycerol + NAD+ <=> Glycerone + NADH + H+ (R01034, EC 1.1.1.6). Catalysed by glycerol dehydrogenase: PDUR_22690, gldA (PDUR_23015), gldA (PDUR_24915).
- D-Glyceraldehyde <=> D-Glycerate. D-Glyceraldehyde + NAD+ + H2O <=> D-Glycerate + NADH + H+ (R01752, EC 1.2.1.3). Catalysed by aldehyde dehydrogenase (NAD+): PDUR_01820, PDUR_22930.
- D-Glycerate => 2-Phospho-D-glycerate. D-Glycerate + ATP <=> 2-Phospho-D-glycerate + ADP (R08572, EC 2.7.1.165). Catalysed by glycerate 2-kinase: PDUR_21485.
- Glycerol <=> D-Glyceraldehyde. Glycerol + NADP+ <=> D-Glyceraldehyde + NADPH + H+ (R01041, EC 1.1.1.2). Catalysed by alcohol dehydrogenase (NADP+): PDUR_02615.
- Acyl-[acyl-carrier protein] => Acyl phosphate. Acyl-[acyl-carrier protein] + Orthophosphate <=> Acyl phosphate + Acyl-carrier protein (R12240, EC 2.3.1.274). Catalysed by phosphate acyltransferase: PDUR_13545.
